MapMan bin: Cytoskeleton organisation > microfilament network > actin polymerisation > SCAR/WAVE ARP2/3-activating complex > component ABIL
Species: Coffea canephora
Database: MapMan bin assignment (PLAZA 5.0)
Identifier: 20.2.2.2.5
Parent bin: Cytoskeleton organisation > microfilament network > actin polymerisation > SCAR/WAVE ARP2/3-activating complex

Genes assigned to this bin (4):
- Cc06_g09880
- Cc02_g01400
- Cc02_g38740
- Cc08_g16380
